Organism: Fusarium subglutinans. Proteins placed by automatic annotation (unreviewed entries).

Member: 2-(3-amino-3-carboxypropyl)histidine synthase (EC 2.5.1.108). Genes: FSUBG_3319 (A0A8H5QAH2)
  L-histidyl-[translation elongation factor 2] + S-adenosyl-L-methionine = 2-[(3S)-amino-3-carboxypropyl]-L-histidyl-[translation elongation factor 2] + S-methyl-5'-thioadenosine + H(+) [RHEA:36783]
Member: diphthine methyl ester synthase (EC 2.1.1.314). Genes: FSUBG_3594 (A0A8H5Q734)
  2-[(3S)-amino-3-carboxypropyl]-L-histidyl-[translation elongation factor 2] + 4 S-adenosyl-L-methionine = diphthine methyl ester-[translation elongation factor 2] + 4 S-adenosyl-L-homocysteine + 3 H(+) [RHEA:42652]
Member. Genes: FSUBG_11142 (A0A8H5LDZ6)
  [3Fe-4S](1+)-[protein] + Fe(2+)-[Dph3] = [3Fe-4S](0)-[protein] + Fe(3+)-[Dph3] [RHEA:71235]
  2 [3Fe-4S](0)-[protein] + 2 Fe(2+)-[Dph3] + NADH = 2 [4Fe-4S](1+)-[protein] + 2 [Dph3] + NAD(+) + H(+) [RHEA:71239]
Other members. Genes: FSUBG_13835 (A0A8H5KQU6), FSUBG_11647 (A0A8H5P4K9)

Pathway: peptidyl-diphthamide biosynthesis (protein modification) in Fusarium subglutinans.
